Organism: Arenimonas donghaensis DSM 18148 = HO3-R19. Proteins placed by automatic annotation (unreviewed entries).

Member: glycerol-3-phosphate dehydrogenase [NAD(P)(+)] (EC 1.1.1.94); glycerol-3-phosphate dehydrogenase (NAD(+)) (EC 1.1.1.8). Genes: gpsA (N788_04915, A0A087MH80)
  sn-glycerol 3-phosphate + NAD(+) = dihydroxyacetone phosphate + NADH + H(+) [RHEA:11092]
  sn-glycerol 3-phosphate + NADP(+) = dihydroxyacetone phosphate + NADPH + H(+) [RHEA:11096]

Pathway: glycerophospholipid metabolism (membrane lipid metabolism) in Arenimonas donghaensis DSM 18148 = HO3-R19.
